Adenosylcobalamin biosynthesis in Hyphomonas johnsonii MHS-2

Class: Cofactor biosynthesis. Proteins placed by automatic annotation (unreviewed entries).

Sub-pathway: adenosylcobalamin from cob(II)yrinate a,c-diamide
Step 2 of 7: corrinoid adenosyltransferase (EC 2.5.1.17). Genes: HJO_09089 (A0A059FNZ2)
  2 cob(II)yrinate a,c diamide + reduced [electron-transfer flavoprotein] + 2 ATP = 2 adenosylcob(III)yrinate a,c-diamide + 2 triphosphate + oxidized [electron-transfer flavoprotein] + 3 H(+) [RHEA:11528]
  2 cob(II)alamin + reduced [electron-transfer flavoprotein] + 2 ATP = 2 adenosylcob(III)alamin + 2 triphosphate + oxidized [electron-transfer flavoprotein] + 3 H(+) [RHEA:28671]
